A KEGG organism pathway
Organism: Lethenteron reissneri (Far Eastern brook lamprey) (Eukaryotes > Animals > other Vertebrates > Jawless fishes)
Projected from a reference pathway through KEGG orthologs, so not all of it need apply to this organism.

Genes
POLR1B (133347280): DNA-directed RNA polymerase I subunit RPA2 [K03002; EC 2.7.7.6]
POLR1E (133343230): DNA-directed RNA polymerase I subunit RPA49 [K03005]
POLR2L (133350302): DNA-directed RNA polymerases I, II, and III subunit RPABC5 [K03007]
133347685: DNA-directed RNA polymerases I, II, and III subunit RPABC4 [K03009]
POLR2B (133343511): DNA-directed RNA polymerase II subunit RPB2 [K03010; EC 2.7.7.6]
133357981: DNA-directed RNA polymerase II subunit RPB3 [K03011]
POLR2D (133351164): DNA-directed RNA polymerase II subunit RPB4 [K03012]
POLR2E (133348657): DNA-directed RNA polymerases I, II, and III subunit RPABC1 [K03013]
POLR2F (133358843): DNA-directed RNA polymerases I, II, and III subunit RPABC2 [K03014]
POLR2G (133347060): DNA-directed RNA polymerase II subunit RPB7 [K03015]
POLR2H (133348604): DNA-directed RNA polymerases I, II, and III subunit RPABC3 [K03016]
POLR2I (133363031): DNA-directed RNA polymerase II subunit RPB9 [K03017]
133342953: DNA-directed RNA polymerases I and III subunit RPAC2 [K03020]
POLR3B (133347532): DNA-directed RNA polymerase III subunit RPC2 [K03021; EC 2.7.7.6]
POLR3H (133353600): DNA-directed RNA polymerase III subunit RPC8 [K03022]
POLR3C (133346640): DNA-directed RNA polymerase III subunit RPC3 [K03023]
POLR3GL (133346421): DNA-directed RNA polymerase III subunit RPC7 [K03024]
POLR3F (133347317): DNA-directed RNA polymerase III subunit RPC6 [K03025]
POLR1C (133362784): DNA-directed RNA polymerases I and III subunit RPAC1 [K03027]
POLR3E (133340576): DNA-directed RNA polymerase III subunit RPC5 [K14721]

Name of this pathway: RNA polymerase - Lethenteron reissneri (Far Eastern brook lamprey)
KEGG pathway lrj03020
Class: Genetic Information Processing > Transcription
